Pathway: Pyrimidine metabolism - Pseudomonas multiresinivorans
KEGG pathway pmui00240
Organism: Pseudomonas multiresinivorans (Prokaryotes > Bacteria > other Gammaproteobacteria > Pseudomonas)
Genes are placed on KEGG's reference pathway by orthology. The organism may not use every step.
Class: Metabolism > Nucleotide metabolism

[Pyrimidine deoxyribonucleotide biosynthesis, UDP => dTTP (module M00938, complete in this genome)]
1. UDP => dUDP. dUDP + Thioredoxin disulfide + H2O <=> Thioredoxin + UDP (R02018, EC 1.17.4.1). Catalysed by ribonucleoside-diphosphate reductase alpha chain: G4G71_01825, G4G71_23535; ribonucleoside-diphosphate reductase beta chain: G4G71_23540.
2. dUDP <=> dUTP. ATP + dUDP <=> ADP + dUTP (R02331, EC 2.7.4.6). Catalysed by nucleoside-diphosphate kinase: ndk (G4G71_09410).
3. dUTP => dUMP. dUTP + H2O <=> dUMP + Diphosphate (R02100, EC 3.6.1.23). Catalysed by dUTP diphosphatase: dut (G4G71_03960).
4. dUMP => dTMP. dUMP + 5,10-Methylenetetrahydrofolate <=> Dihydrofolate + dTMP (R02101, EC 2.1.1.45). Catalysed by thymidylate synthase: G4G71_00915.
5. dTMP => dTDP. ATP + dTMP <=> ADP + dTDP (R02094, EC 2.7.4.9). Catalysed by dTMP kinase: G4G71_20060.
6. dTDP <=> dTTP. ATP + dTDP <=> ADP + dTTP (R02093, EC 2.7.4.6). Catalysed by nucleoside-diphosphate kinase: ndk.

[Pyrimidine ribonucleotide biosynthesis, UMP => UDP/UTP,CDP/CTP (module M00052, complete in this genome)]
1. UMP <=> UDP. ATP + UMP <=> ADP + UDP (R00158, EC 2.7.4.22). Catalysed by uridylate kinase: pyrH (G4G71_24685).
2. UDP <=> UTP. ATP + UDP <=> ADP + UTP (R00156, EC 2.7.4.6). Catalysed by nucleoside-diphosphate kinase: ndk.
3. UTP => CTP. ATP + UTP + Ammonia <=> ADP + Orthophosphate + CTP (R00571, EC 6.3.4.2). Catalysed by CTP synthase: G4G71_24605. Alternatively: ATP + UTP + L-Glutamine + H2O <=> ADP + Orthophosphate + CTP + L-Glutamate (R00573, EC 6.3.4.2). Catalysed by CTP synthase: G4G71_24605.
4. CTP <=> CDP. ATP + CDP <=> ADP + CTP (R00570, EC 2.7.4.6). Catalysed by nucleoside-diphosphate kinase: ndk.

[Deoxyribonucleotide biosynthesis, ADP/GDP/CDP/UDP => dATP/dGTP/dCTP/dUTP (module M00053, complete in this genome)]
1. ADP => dADP. dADP + Thioredoxin disulfide + H2O <=> Thioredoxin + ADP (R02017, EC 1.17.4.1). Catalysed by ribonucleoside-diphosphate reductase alpha chain: G4G71_01825, G4G71_23535; ribonucleoside-diphosphate reductase beta chain: G4G71_23540.
2. dADP => dATP. ATP + dADP <=> ADP + dATP (R01137, EC 2.7.4.6). Catalysed by nucleoside-diphosphate kinase: ndk.
3. New starting compound: GDP => dGDP. dGDP + Thioredoxin disulfide + H2O <=> GDP + Thioredoxin (R02019, EC 1.17.4.1). Catalysed by ribonucleoside-diphosphate reductase alpha chain: G4G71_01825, G4G71_23535; ribonucleoside-diphosphate reductase beta chain: G4G71_23540.
4. dGDP => dGTP. ATP + dGDP <=> ADP + dGTP (R01857, EC 2.7.4.6). Catalysed by nucleoside-diphosphate kinase: ndk.
5. New starting compound: CDP => dCDP. dCDP + Thioredoxin disulfide + H2O <=> Thioredoxin + CDP (R02024, EC 1.17.4.1). Catalysed by ribonucleoside-diphosphate reductase alpha chain: G4G71_01825, G4G71_23535; ribonucleoside-diphosphate reductase beta chain: G4G71_23540.
6. dCDP <=> dCTP. ATP + dCDP <=> ADP + dCTP (R02326, EC 2.7.4.6). Catalysed by nucleoside-diphosphate kinase: ndk.
7. New starting compound: UDP => dUDP. Reaction R02018 (G4G71_01825, G4G71_23535, G4G71_23540), as in step 1 of module M00938.
8. dUDP <=> dUTP. Reaction R02331 (ndk), as in step 2 of module M00938.

[De novo pyrimidine biosynthesis, glutamine (+ PRPP) => UMP (module M00051, partly present)]
1. L-Glutamine => Carbamoyl phosphate. 2 ATP + L-Glutamine + HCO3- + H2O <=> 2 ADP + Orthophosphate + L-Glutamate + Carbamoyl phosphate (R00575, EC 6.3.5.5). Catalysed by carbamoyl-phosphate synthase large subunit: carB (G4G71_07295); carbamoyl-phosphate synthase small subunit: carA (G4G71_07285).
2. Carbamoyl phosphate => N-Carbamoyl-L-aspartate. Carbamoyl phosphate + L-Aspartate <=> Orthophosphate + N-Carbamoyl-L-aspartate (R01397, EC 2.1.3.2). Catalysed by aspartate carbamoyltransferase catalytic subunit: G4G71_00600.
3. N-Carbamoyl-L-aspartate <=> (S)-Dihydroorotate. (S)-Dihydroorotate + H2O <=> N-Carbamoyl-L-aspartate (R01993, EC 3.5.2.3). Catalysed by dihydroorotase: G4G71_00605, pyrC (G4G71_25605).
4. (S)-Dihydroorotate <=> Orotate. (S)-Dihydroorotate + Quinone <=> Orotate + Hydroquinone (R01868, EC 1.3.5.2). Catalysed by dihydroorotate dehydrogenase: G4G71_20495.
5. Orotate + 5-Phospho-alpha-D-ribose 1-diphosphate <=> Orotidine 5'-phosphate. Orotidine 5'-phosphate + Diphosphate <=> Orotate + 5-Phospho-alpha-D-ribose 1-diphosphate (R01870, EC 2.4.2.10). Catalysed by orotate phosphoribosyltransferase: pyrE (G4G71_03935).
6. Orotidine 5'-phosphate => UMP. Orotidine 5'-phosphate <=> UMP + CO2 (R00965, EC 4.1.1.23). Catalysed by orotidine-5'-phosphate decarboxylase: pyrF (G4G71_19865).

[Further reactions]
5,6-Dihydrouracil <=> 3-Ureidopropionate. 5,6-Dihydrouracil + H2O <=> 3-Ureidopropionate (R02269, EC 3.5.2.2). Catalysed by dihydropyrimidinase: hydA (G4G71_15310).
(R)-5,6-Dihydrothymine <=> (R)-3-Ureidoisobutyrate. (R)-5,6-Dihydrothymine + H2O <=> (R)-3-Ureidoisobutyrate (R03055, EC 3.5.2.2). Catalysed by dihydropyrimidinase: hydA.
Uracil => UMP. UMP + Diphosphate <=> Uracil + 5-Phospho-alpha-D-ribose 1-diphosphate (R00966, EC 2.4.2.9). Catalysed by uracil phosphoribosyltransferase: upp (G4G71_08315); pyrimidine operon attenuation protein / uracil phosphoribosyltransferase: pyrR (G4G71_00595).
UMP => Uridine. UMP + H2O <=> Uridine + Orthophosphate (R00963, EC 3.1.3.5). Catalysed by 5'-nucleotidase: G4G71_22685; 5'/3'-nucleotidase: surE (G4G71_24545).
UMP => Uracil. UMP + H2O <=> Uracil + D-Ribose 5-phosphate (R12955, EC 3.2.2.10). Catalysed by pyrimidine/purine-5'-nucleotide nucleosidase: G4G71_25565.
Uridine <=> Uracil. Uridine + Orthophosphate <=> Uracil + alpha-D-Ribose 1-phosphate (R01876, EC 2.4.2.2). Catalysed by purine/pyrimidine-nucleoside phosphorylase: G4G71_12170.
dUMP => dUDP. ATP + dUMP <=> ADP + dUDP (R02098, EC 2.7.4.9). Catalysed by dTMP kinase: G4G71_20060.
dUMP => Deoxyuridine. dUMP + H2O <=> Deoxyuridine + Orthophosphate (R02102, EC 3.1.3.5). Catalysed by 5'-nucleotidase: G4G71_22685; 5'/3'-nucleotidase: surE.
dTMP => Thymidine. dTMP + H2O <=> Thymidine + Orthophosphate (R01569, EC 3.1.3.5). Catalysed by 5'-nucleotidase: G4G71_22685; 5'/3'-nucleotidase: surE.
dTMP => Thymine. dTMP + H2O <=> Thymine + 2-Deoxy-D-ribose 1-phosphate (R12956, EC 3.2.2.10). Catalysed by pyrimidine/purine-5'-nucleotide nucleosidase: G4G71_25565.
Thymidine <=> Thymine + 2-Deoxy-D-ribose 1-phosphate. Thymidine + Orthophosphate <=> Thymine + 2-Deoxy-D-ribose 1-phosphate (R01570, EC 2.4.2.2). Catalysed by purine/pyrimidine-nucleoside phosphorylase: G4G71_12170.
dTTP => dTMP. dTTP + H2O <=> dTMP + Diphosphate (R11323, EC 3.6.1.9, 3.6.1.-). Catalysed by nucleoside triphosphate diphosphatase: mazG (G4G71_21870); nucleoside triphosphate pyrophosphatase: G4G71_27180.
UTP => UMP. UTP + H2O <=> UMP + Diphosphate (R00662, EC 3.6.1.9, 3.6.1.-). Catalysed by nucleoside triphosphate diphosphatase: mazG; nucleoside triphosphate pyrophosphatase: G4G71_27180; UTP pyrophosphatase: G4G71_05445.
UTP => dUTP. UTP + Formate <=> dUTP + CO2 + H2O (R11635, EC 1.1.98.6). Catalysed by ribonucleoside-triphosphate reductase (formate): G4G71_06470.
CTP => CMP. CTP + H2O <=> CMP + Diphosphate (R00515, EC 3.6.1.9, 3.6.1.-). Catalysed by nucleoside triphosphate diphosphatase: mazG; nucleoside triphosphate pyrophosphatase: G4G71_27180.
CMP => Cytosine. CMP + H2O <=> Cytosine + D-Ribose 5-phosphate (R00510, EC 3.2.2.10). Catalysed by pyrimidine/purine-5'-nucleotide nucleosidase: G4G71_25565.
Cytosine => Uracil. Cytosine + H2O <=> Uracil + Ammonia (R00974, EC 3.5.4.1). Catalysed by cytosine/creatinine deaminase: codA (G4G71_16120).
Cytosine <=> Cytidine. Cytidine + Orthophosphate <=> Cytosine + alpha-D-Ribose 1-phosphate (R02296, EC 2.4.2.2). Catalysed by purine/pyrimidine-nucleoside phosphorylase: G4G71_12170.
CMP => Cytidine. CMP + H2O <=> Cytidine + Orthophosphate (R00511, EC 3.1.3.5). Catalysed by 5'-nucleotidase: G4G71_22685; 5'/3'-nucleotidase: surE.
CMP <=> CDP. ATP + CMP <=> ADP + CDP (R00512, EC 2.7.4.25). Catalysed by CMP/dCMP kinase: cmk (G4G71_21665).
dCMP => Deoxycytidine. dCMP + H2O <=> Deoxycytidine + Orthophosphate (R01664, EC 3.1.3.5). Catalysed by 5'-nucleotidase: G4G71_22685; 5'/3'-nucleotidase: surE.
dCMP <=> dCDP. ATP + dCMP <=> ADP + dCDP (R01665, EC 2.7.4.25). Catalysed by CMP/dCMP kinase: cmk.
2'-Deoxy-5-hydroxymethylcytidine-5'-diphosphate => 2'-Deoxy-5-hydroxymethylcytidine-5'-triphosphate. 2'-Deoxy-5-hydroxymethylcytidine-5'-diphosphate + ATP <=> 2'-Deoxy-5-hydroxymethylcytidine-5'-triphosphate + ADP (R00139, EC 2.7.4.6). Catalysed by nucleoside-diphosphate kinase: ndk.
dCTP => dUTP. dCTP + H2O <=> dUTP + Ammonia (R02325, EC 3.5.4.13). Catalysed by dCTP deaminase: G4G71_25475.
CTP => dCTP. CTP + Formate <=> dCTP + CO2 + H2O (R11636, EC 1.1.98.6). Catalysed by ribonucleoside-triphosphate reductase (formate): G4G71_06470.
5-Methylcytosine => Thymine. 5-Methylcytosine + H2O <=> Thymine + Ammonia (R01411, EC 3.5.4.1). Catalysed by cytosine/creatinine deaminase: codA.
3'-UMP => Uridine. 3'-UMP + H2O <=> Uridine + Orthophosphate (R01877, EC 3.1.3.6). Catalysed by 5'/3'-nucleotidase: surE.
3'-CMP => Cytidine. 3'-CMP + H2O <=> Cytidine + Orthophosphate (R02370, EC 3.1.3.6). Catalysed by 5'/3'-nucleotidase: surE.

[Modules complete in this genome]
Pyrimidine ribonucleotide biosynthesis, UMP => UDP/UTP,CDP/CTP (M00052)
Deoxyribonucleotide biosynthesis, ADP/GDP/CDP/UDP => dATP/dGTP/dCTP/dUTP (M00053)
Pyrimidine deoxyribonucleotide biosynthesis, UDP => dTTP (M00938)
